RNA processing > spliceosome-mediated pre-mRNA splicing > U2-type major spliceosome > U2 snRNP complex > pre-mRNA splicing factor complex
Solanum tuberosum, MapMan bin assignment (Mercator4 v7, UniTato)

Identifier: 15.1.1.2.6
Parent bin: RNA processing > spliceosome-mediated pre-mRNA splicing > U2-type major spliceosome > U2 snRNP complex
Child terms with annotated genes: RNA processing > spliceosome-mediated pre-mRNA splicing > U2-type major spliceosome > U2 snRNP complex > pre-mRNA splicing factor complex > component *(RRC1) (5); RNA processing > spliceosome-mediated pre-mRNA splicing > U2-type major spliceosome > U2 snRNP complex > pre-mRNA splicing factor complex > component *(SFPS/DRT111) (1); RNA processing > spliceosome-mediated pre-mRNA splicing > U2-type major spliceosome > U2 snRNP complex > pre-mRNA splicing factor complex > component *(SWAP1) (2)

RNA processing > spliceosome-mediated pre-mRNA splicing > U2-type major spliceosome > U2 snRNP complex > pre-mRNA splicing factor complex > component *(RRC1) (5):
Soltu.DM.03G018130, Soltu.DM.08G015000, Soltu.DM.08G015010, Soltu.DM.08G015020, Sotub08g016390

RNA processing > spliceosome-mediated pre-mRNA splicing > U2-type major spliceosome > U2 snRNP complex > pre-mRNA splicing factor complex > component *(SFPS/DRT111) (1):
Soltu.DM.02G012820

RNA processing > spliceosome-mediated pre-mRNA splicing > U2-type major spliceosome > U2 snRNP complex > pre-mRNA splicing factor complex > component *(SWAP1) (2):
- Soltu.DM.11G012000
- Soltu.DM.10G025160
